Organism: Flavobacterium chungangense. Proteins placed by automatic annotation (unreviewed entries).

Sub-pathway: glutaryl-CoA from L-lysine
Step 6 of 6: dihydrolipoyllysine-residue succinyltransferase (EC 2.3.1.61). Genes: FLACHUCJ7_00621 (A0A6V6YQZ5)
  N(6)-[(R)-dihydrolipoyl]-L-lysyl-[protein] + succinyl-CoA = N(6)-[(R)-S(8)-succinyldihydrolipoyl]-L-lysyl-[protein] + CoA [RHEA:15213]

Pathway: L-lysine degradation via saccharopine pathway (amino-acid degradation) in Flavobacterium chungangense.
